Organism: Limnochorda pilosa HC45, genome GCF_001544015.1 (Other_Bacillota); 10 of 18 orthologous groups of one pathway present.

- GlpA, Glycerol-3-phosphate dehydrogenase (COG0578; EC 1.1.5.3): LIP_RS02645 (WP_082725772.1, 594 aa), LIP_RS05600 (WP_068135433.1, 546 aa)
- GpsA, Glycerol-3-phosphate dehydrogenase (COG0240; EC 1.1.1.94): LIP_RS15275 (WP_082726428.1, 380 aa), LIP_RS19200 (WP_082726044.1, 821 aa)
- GldA, Glycerol dehydrogenase (COG0371; EC 1.1.1.6): LIP_RS09890 (WP_068137572.1, 454 aa)
- Dxr, 1-deoxy-D-xylulose 5-phosphate reductoisomerase (COG0743; EC 1.1.1.267): LIP_RS07820 (WP_068136522.1, 399 aa)
- IspA, Geranylgeranyl pyrophosphate synthase (COG0142; EC 2.5.1.10): LIP_RS12120 (WP_068138750.1, 298 aa), LIP_RS14915 (WP_158509700.1, 344 aa)
- IspD, 2-C-methyl-D-erythritol 4-phosphate cytidylyltransferase (COG1211; EC 2.7.7.60): LIP_RS15605 (WP_068140458.1, 410 aa)
- IspE, 4-diphosphocytidyl-2-C-methyl-D-erythritol 2-phosphate synthase (COG1947; EC 2.7.1.148): LIP_RS17035 (WP_269433407.1, 301 aa)
- IspF, 2-C-methyl-D-erythritol 2,4-cyclodiphosphate synthase (COG0245; EC 4.6.1.12): LIP_RS15605 (WP_068140458.1, 410 aa)
- IspG, 4-hydroxy-3-methylbut-2-enyl diphosphate synthase IspG/GcpE (COG0821; EC 1.17.7.1;EC 1.17.7.3): LIP_RS09190 (WP_198409479.1, 461 aa)
- IspH, 4-Hydroxy-3-methylbut-2-enyl diphosphate reductase IspH (COG0761; EC 1.17.7.4): LIP_RS00590 (WP_068132933.1, 295 aa)
Not found in this genome: DAK1 (COG2376), PksG (COG3425), HMG1 (COG1257), ERG12 (COG1577), ERG8 (COG3890), MVD1 (COG3407), Idi (COG1443), LldD (COG1304)

Pathway or system: Isoprenoid biosynthesis.
